MapMan bin: External stimuli response > toxic compounds
Species: Carica papaya
Database: MapMan bin assignment (PLAZA 5.0)
Identifier: 26.7
Parent bin: External stimuli response
Child terms with annotated genes: External stimuli response > toxic compounds > heavy metal (3); External stimuli response > toxic compounds > arsenic (12)

External stimuli response > toxic compounds > heavy metal (3):
Cpa.g.sc228.19 Cpa.g.sc60.30 Cpa.g.sc81.153

External stimuli response > toxic compounds > arsenic (12):
Cpa.g.sc6.271, Cpa.g.sc456.2, Cpa.g.sc37.162, Cpa.g.sc17.73, Cpa.g.sc114.36, Cpa.g.sc6.325, Cpa.g.sc165.31, Cpa.g.sc1.295, Cpa.g.sc17.75, Cpa.g.sc165.32, Cpa.g.sc114.38, Cpa.g.sc114.37
